Pathway: Alcoholic liver disease - Mirounga angustirostris (Northern elephant seal)
KEGG pathway mano04936
Organism: Mirounga angustirostris (Northern elephant seal) (Eukaryotes > Animals > Mammals > Carnivora)
Genes are placed on KEGG's reference pathway by orthology. The organism may not use every step.
Only part of this genome's gene assignments is listed here.
Class: Human Diseases > Endocrine and metabolic disease

[Interactions and regulation (reference wiring, genes placed by orthology)]
  C2 activates C3.
  C3 activates C3AR1.
  C3AR1 indirectly activates NFKB1/RELA.
  NFKB1/RELA has lost its interaction with NFKBIA.
  NFKB1/RELA induces expression of TNF, IL1B, IL6, IL12A/IL12B and CXCL8.
  123837584 [C4] activates C3.
  C5 activates C5AR1.
  C5AR1 indirectly activates NFKB1/RELA.
  Ethanol activates C1QA/C1QB.
  Ethanol indirectly activates IL17A.
  IL17A activates the complex of IL17RA + IL17RC.
  The complex of IL17RA + IL17RC indirectly activates NFKBIA.
  LY96 activates TICAM1.
  TICAM1 activates the complex of TRAF3 + TRAF6.
  MYD88 activates the complex of IRAK1 + IRAK4.
  The complex of IRAK1 + IRAK4 activates TRAF6.
  TRAF6 activates the complex of MAP3K7 + TAB1 + TAB2.
  The complex of MAP3K7 + TAB1 + TAB2 activates CHUK/IKBKB/IKBKG by phosphorylation.
  CHUK/IKBKB/IKBKG phosphorylates NFKBIA.
  TRAF3 activates TBK1.
  TBK1 activates IRF3 by phosphorylation.
  IRF3 induces expression of IFNB1.
  FASLG activates FAS.
  FAS activates FADD.
  FADD activates CASP8.
  CASP8 activates CASP3.
  TNF activates TNFRSF1A.
  TNFRSF1A activates the complex of FADD + TRADD and the complex of RIPK1 + TRADD.
  TNFRSF1A indirectly activates SREBF1.
  The complex of FADD + TRADD activates CASP8.
  The complex of RIPK1 + TRADD activates the complex of MAP3K7 + TAB3 + TAB2.
  The complex of MAP3K7 + TAB3 + TAB2 activates CHUK/IKBKB/IKBKG by phosphorylation.
  SREBF1 indirectly activates SREBF1.
  SREBF1 induces expression of FASN, ACACA, SCD/SCD5 and LPIN1/LPIN3/LPIN2.
  TRA2A/TRA2B activates LPIN1/LPIN3/LPIN2.
  LPIN1/LPIN3/LPIN2 activates the complex of PPARA + PPARGC1A.
  LPIN1/LPIN3/LPIN2 inhibits SREBF1.
  The complex of PPARA + PPARGC1A induces expression of CPT1A, ACADVL, ACADM and ACOX3/ACOX1.
  ADIPOQ activates ADIPOR2/ADIPOR1.
  ADIPOR2/ADIPOR1 indirectly activates Calcium cation.
  Calcium cation activates CAMKK2.
  CAMKK2 activates PRKAA2 group (PRKAA2, PRKAA1, PRKAB1, PRKAB2, PRKAG2, PRKAG3, PRKAG1, 123860542 [PRKAG]) by phosphorylation.
  PRKAA2 group activates PPARGC1A and MLYCD by phosphorylation.
  PRKAA2 group inhibits ACACB and ACACA by phosphorylation.
  PRKAA2 group activates NAD+.
  PRKAA2 group indirectly inhibits SREBF1.
  Ethanol indirectly inhibits ADIPOR2/ADIPOR1 and PRKAA2 group.
  Ethanol activates NOX4.
  NOX4 activates Reactive oxygen species.
  Reactive oxygen species inhibits AKT3/AKT2/AKT1.
  Reactive oxygen species activates MAP3K5, MAP2K3/MAP2K6 and MAP3K14.
  MAP3K5 activates MAP2K4/MAP2K7.
  MAP2K4/MAP2K7 activates MAPK8/MAPK10/MAPK9 by phosphorylation.
  AKT3/AKT2/AKT1 activates CTNNB1 by phosphorylation.
  AKT3/AKT2/AKT1 inhibits GSK3B by phosphorylation.
  GSK3B inhibits CTNNB1 by phosphorylation.
  CTNNB1 activates TCF7/TCF7L2.
  TCF7/TCF7L2 induces expression of CCND1.
  MAP2K3/MAP2K6 activates MAPK13 group (MAPK13, MAPK14, MAPK11, MAPK12).
  MAP3K14 activates CHUK/IKBKB/IKBKG.
  NFKBIA has lost its interaction with RELA/NFKB1.
  Acetaldehyde indirectly inhibits PRKAA2 group.
  Malonyl-CoA inhibits CPT1A/CPT1B/CPT1C.
  Reactive oxygen species indirectly inhibits PRKAA2 group.

[Genes]
  ADH5 (123848376): S-(hydroxymethyl)glutathione dehydrogenase / alcohol dehydrogenase [K00121; EC 1.1.1.284, 1.1.1.1]
  ALDH3A2 (123840586): aldehyde dehydrogenase (NAD+) [K00128; EC 1.2.1.3]
  123847815: aldehyde dehydrogenase (NAD+) [K00128; EC 1.2.1.3]
  ALDH1B1 (123849808): aldehyde dehydrogenase (NAD+) [K00128; EC 1.2.1.3]
  ALDH2 (123853072): aldehyde dehydrogenase (NAD+) [K00128; EC 1.2.1.3]
  ALDH16A1 (123855858): aldehyde dehydrogenase (NAD+) [K00128; EC 1.2.1.3]
  ALDH9A1 (123845908): aldehyde dehydrogenase family 9 member A1 [K00149; EC 1.2.1.47, 1.2.1.3]
  ACOX3 (123848746): acyl-CoA oxidase [K00232; EC 1.3.3.6]
  ACOX1 (123853749): acyl-CoA oxidase [K00232; EC 1.3.3.6]
  ACADM (123859482): acyl-CoA dehydrogenase [K00249; EC 1.3.8.7]
  SCD (123846766): stearoyl-CoA desaturase (Delta-9 desaturase) [K00507; EC 1.14.19.1]
  SCD5 (123848455): stearoyl-CoA desaturase (Delta-9 desaturase) [K00507; EC 1.14.19.1]
  FASN (123853647): fatty acid synthase, animal type [K00665; EC 2.3.1.85]
  C2 (123837580): complement component 2 [K01332; EC 3.4.21.43]
  MLYCD (123855218): malonyl-CoA decarboxylase [K01578; EC 4.1.1.9]
  ACACB (123852982): acetyl-CoA carboxylase / biotin carboxylase 2 [K01946; EC 6.4.1.2, 6.3.4.14, 2.1.3.15]
  CTNNB1 (123863915): catenin beta 1 [K02105]
  CASP3 (123847841): caspase 3 [K02187; EC 3.4.22.56]
  FADD (123856859): FAS-associated death domain protein [K02373]
  NFKB1 (123848357): nuclear factor NF-kappa-B p105 subunit [K02580]
  TCF7 (123856449): transcription factor 7 [K02620]
  RIPK1 (123837509): receptor-interacting serine/threonine-protein kinase 1 [K02861; EC 2.7.11.1]
  GSK3B (123863417): glycogen synthase kinase 3 beta [K03083; EC 2.7.11.26]
  TNF (123836918): tumor necrosis factor superfamily, member 2 [K03156]
  TNFRSF1A (123844043): tumor necrosis factor receptor superfamily member 1A [K03158]
  TRADD (123855376): tumor necrosis factor receptor type 1-associated DEATH domain protein [K03171]
  TRAF3 (123861941): TNF receptor-associated factor 3 [K03174]
  TRAF6 (123857227): TNF receptor-associated factor 6 [K03175; EC 2.3.2.27]
  C1QA (123859985): complement C1q subcomponent subunit A [K03986]
  C1QB (123859983): complement C1q subcomponent subunit B [K03987]
  123837584: complement C4-A-like [K03989]
  C3 (123834175): complement component 3 [K03990]
  C5 (123849246): complement component 5 [K03994]
  C3AR1 (123843996): C3a anaphylatoxin chemotactic receptor [K04009]
  C5AR1 (123855807): C5a anaphylatoxin chemotactic receptor 1 [K04010]
  FASLG (123845410): tumor necrosis factor ligand superfamily member 6 [K04389]
  FAS (123846379): tumor necrosis factor receptor superfamily member 6 [K04390]
  CD14 (123857184): monocyte differentiation antigen CD14 [K04391]
  CASP8 (123838954): caspase 8 [K04398; EC 3.4.22.61]
  TAB1 (123843238): TAK1-binding protein 1 [K04403]
  TAB2 (123836720): TAK1-binding protein 2 [K04404]
  MAP3K5 (123836649): mitogen-activated protein kinase kinase kinase 5 [K04426; EC 2.7.11.25]
  MAP3K7 (123837945): mitogen-activated protein kinase kinase kinase 7 [K04427; EC 2.7.11.25]
  MAP2K4 (123854509): mitogen-activated protein kinase kinase 4 [K04430; EC 2.7.12.2]
  MAP2K7 (123834149): mitogen-activated protein kinase kinase 7 [K04431; EC 2.7.12.2]
  MAP2K3 (123854434): mitogen-activated protein kinase kinase 3 [K04432; EC 2.7.12.2]
  MAP2K6 (123853826): mitogen-activated protein kinase kinase 6 [K04433; EC 2.7.12.2]
  MAPK8 (123846619): mitogen-activated protein kinase 8/9/10 (c-Jun N-terminal kinase) [K04440; EC 2.7.11.24]
  MAPK10 (123848431): mitogen-activated protein kinase 8/9/10 (c-Jun N-terminal kinase) [K04440; EC 2.7.11.24]
  MAPK9 (123855200): mitogen-activated protein kinase 8/9/10 (c-Jun N-terminal kinase) [K04440; EC 2.7.11.24]
  MAPK13 (123836936): p38 MAP kinase [K04441; EC 2.7.11.24]
  MAPK14 (123837680): p38 MAP kinase [K04441; EC 2.7.11.24]
  MAPK11 (123843118): p38 MAP kinase [K04441; EC 2.7.11.24]
  MAPK12 (123843119): p38 MAP kinase [K04441; EC 2.7.11.24]
  AKT3 (123846295): RAC serine/threonine-protein kinase [K04456; EC 2.7.11.1]
  AKT2 (123855664): RAC serine/threonine-protein kinase [K04456; EC 2.7.11.1]
  AKT1 (123861962): RAC serine/threonine-protein kinase [K04456; EC 2.7.11.1]
  MAP3K14 (123853906): mitogen-activated protein kinase kinase kinase 14 [K04466; EC 2.7.11.25]
  CHUK (123846760): inhibitor of nuclear factor kappa-B kinase subunit alpha [K04467; EC 2.7.11.10]
  TCF7L2 (123846859): transcription factor 7-like 2 [K04491]
  CCND1 (123856862): G1/S-specific cyclin-D1 [K04503]
  IL1B (123851068): interleukin 1 beta [K04519]
  MYD88 (123863944): myeloid differentiation primary response protein MyD88 [K04729]
  IRAK1 (123850881): interleukin-1 receptor-associated kinase 1 [K04730; EC 2.7.11.1]
  IRAK4 (123843830): interleukin-1 receptor-associated kinase 4 [K04733; EC 2.7.11.1]
  NFKBIA (123861526): NF-kappa-B inhibitor alpha [K04734]
  RELA (123856953): transcription factor p65 [K04735]
  IL17RA (123844094): interleukin 17 receptor A [K05164]
  IL17RC (123833573): interleukin 17 receptor C [K05166]
  123851774: lipopolysaccharide-binding protein [K05399]
  LBP (123852103): lipopolysaccharide-binding protein [K05399]
  LY96 (123858977): lymphocyte antigen 96 [K05400]
  TIRAP (123857668): toll-interleukin 1 receptor (TIR) domain-containing adaptor protein [K05403]
  IL6 (123836050): interleukin 6 [K05405]
  IL12A (123863663): interleukin 12A [K05406]
  TBK1 (123843552): TANK-binding kinase 1 [K05410; EC 2.7.11.10]
  IRF3 (123855873): interferon regulatory factor 3 [K05411]
  IFNB1 (123849355): interferon beta [K05415]
  IL12B (123862408): interleukin 12B [K05425]
  IL17A (123836984): interleukin 17A [K05489]
  TICAM1 (123834212): toll-like receptor adapter molecule 1 [K05842]
  SREBF1 (123854448): sterol regulatory element-binding transcription factor 1 [K07197]
  PRKAA2 (123859565): 5'-AMP-activated protein kinase, catalytic alpha subunit [K07198; EC 2.7.11.31]
  PRKAA1 (123864033): 5'-AMP-activated protein kinase, catalytic alpha subunit [K07198; EC 2.7.11.31]
  PRKAB1 (123853019): 5'-AMP-activated protein kinase, regulatory beta subunit [K07199]
  PRKAB2 (123859193): 5'-AMP-activated protein kinase, regulatory beta subunit [K07199]
  PRKAG2 (123835152): 5'-AMP-activated protein kinase, regulatory gamma subunit [K07200]
  PRKAG3 (123838847): 5'-AMP-activated protein kinase, regulatory gamma subunit [K07200]
  PRKAG1 (123843782): 5'-AMP-activated protein kinase, regulatory gamma subunit [K07200]
  123860542: 5'-AMP-activated protein kinase, regulatory gamma subunit [K07200]
  FOXO1 (123839677): forkhead box protein O1 [K07201]
  PPARGC1A (123848677): alpha peroxisome proliferator-activated receptor gamma coactivator 1-alpha [K07202]
  IKBKB (123847978): inhibitor of nuclear factor kappa-B kinase subunit beta [K07209; EC 2.7.11.10]
  IKBKG (123851030): inhibitor of nuclear factor kappa-B kinase subunit gamma [K07210]
  PPARA (123843139): peroxisome proliferator-activated receptor alpha [K07294]
  ADIPOQ (123863533): adiponectin [K07296]
  ADIPOR2 (123844088): adiponectin receptor [K07297]
  ADIPOR1 (123846010): adiponectin receptor [K07297]
  CAMKK2 (135361426): calcium/calmodulin-dependent protein kinase kinase 2 [K07359; EC 2.7.11.17]
  123841958: cytochrome P450 family 2 subfamily E1 [K07415; EC 1.14.14.-]
  CPT1A (123856870): carnitine O-palmitoyltransferase 1, liver isoform [K08765; EC 2.3.1.21]
  FOXO3 (123836322): forkhead box protein O3 [K09408]
  ACADVL (123854575): very long chain acyl-CoA dehydrogenase [K09479; EC 1.3.8.9]
  CXCL8 (123847611): interleukin 8 [K10030]
  ACACA (123854757): acetyl-CoA carboxylase / biotin carboxylase 1 [K11262; EC 6.4.1.2, 6.3.4.14, 2.1.3.15]
  TAB3 (123845311): TAK1-binding protein 3 [K12793]
  TRA2A (123835486): transformer-2 protein [K12897]
  TRA2B (123840566): transformer-2 protein [K12897]
  123848887: alcohol dehydrogenase 6 [K13952; EC 1.1.1.1]
  123848374: alcohol dehydrogenase 4 [K13980; EC 1.1.1.1]
  ALDH7A1 (123854077): aldehyde dehydrogenase family 7 member A1 [K14085; EC 1.2.1.31, 1.2.1.8, 1.2.1.3]
  LPIN1 (123850833): phosphatidate phosphatase LPIN [K15728; EC 3.1.3.4]
  LPIN3 (123851787): phosphatidate phosphatase LPIN [K15728; EC 3.1.3.4]
  LPIN2 (123852731): phosphatidate phosphatase LPIN [K15728; EC 3.1.3.4]
  CPT1B (123843106): carnitine O-palmitoyltransferase 1, muscle isoform [K19523; EC 2.3.1.21]
  CPT1C (123855064): carnitine O-palmitoyltransferase 1, brain isoform [K19524; EC 2.3.1.21]
  NOX4 (123857602): NADPH oxidase 4 [K21423; EC 1.6.3.-]
